mRNA surveillance pathway - Leptopilina boulardi
KEGG pathway lbd03015
Organism: Leptopilina boulardi (Eukaryotes > Animals > Insects > Hymenoptera)
Derived from the reference map by orthology, which does not show that the pathway is active here.
Only part of this genome's gene assignments is listed here.
Class: Genetic Information Processing > Translation

The mRNA surveillance pathway is a quality control mechanism that detects and degrades abnormal mRNAs. These pathways include nonsense-mediated mRNA decay (NMD), nonstop mRNA decay (NSD), and no-go decay (NGD). NMD is a mechanism that eliminates mRNAs containing premature translation-termination codons (PTCs). In vertebrates, PTCs trigger efficient NMD when located upstream of an exon junction complex (EJC). Upf3, together with Upf1 and Upf2, may signal the presence of the PTC to the 5'end of the transcript, resulting in decapping and rapid exonucleolytic digestion of the mRNA. In the NSD pathway, which targets mRNAs lacking termination codons, the ribosome is believed to translate through the 3' untranslated region and stall at the end of the poly(A) tail. NSD involves an eRF3-like protein, Ski7p, which is hypothesized to bind the empty A site of the ribosome and recruit the exosome to degrade the mRNA from the 3' end. NGD targets mRNAs with stalls in translation elongation for endonucleolytic cleavage in a process involving the Dom34 and Hbs1 proteins.

[Interactions and regulation (reference wiring, genes placed by orthology)]
- Cbp80 binds Cbp20 and Upf1.
- Cpsf5 binds 127277234 [CPSF6_7].
- The complex of Cpsf73 + CPSF2 + CPSF1 + Clp binds the complex of Wdr33 + Wdr82 + 127277690 [PPP1C]/127279761 [PPP1C] + Ssu72.
- 127282894 [NXF] binds Nxt1.
- Sym binds the complex of CstF50 + CstF64 + su(f).
- eRF1 binds the complex of Upf1 + Upf2.
- The complex of Upf1 + Upf2 binds eRF3.
- eRF3 binds pAbp.
- nonC binds mts group (mts, tws, wdb, Pp2A-29B, 127285742 [PPP2R3], 127290098 [PPP2R3], 127277229 [PPP2R5]).
- nonC activates Upf1 by phosphorylation and binding.
- mts group binds Smg5.
- Smg5 binds Upf1.
- HBS1 binds pelo.

[Genes]
- Rnmt (127278558): mRNA (guanine-N7-)-methyltransferase [K00565; EC 2.1.1.56]
- eRF1 (127282919): peptide chain release factor subunit 1 [K03265]
- eRF3 (127288198): peptide chain release factor subunit 3 [K03267]
- Pp2A-29B (127283971): serine/threonine-protein phosphatase 2A 65 kDa regulatory subunit A alpha isoform [K03456]
- tws (127280847): serine/threonine-protein phosphatase 2A 55 kDa regulatory subunit B alpha isoform isoform X1 [K04354]
- mts (127285179): serine/threonine-protein phosphatase 2A catalytic subunit alpha isoform [K04382; EC 3.1.3.16]
- Sym (127276785): symplekin [K06100]
- 127277690: serine/threonine-protein phosphatase alpha-2 isoform [K06269; EC 3.1.3.16]
- 127279761: serine/threonine-protein phosphatase PP1-beta catalytic subunit-like [K06269; EC 3.1.3.16]
- pelo (127284242): protein pelota [K06965]
- nonC (127288136): serine/threonine-protein kinase SMG1 [K08873; EC 2.7.11.1]
- Smg5 (127287371): protein SMG5 [K11125]
- 127285742: uncharacterized protein LOC127285742 [K11583]
- 127290098: serine/threonine-protein phosphatase 2A regulatory subunit B'' subunit gamma-like [K11583]
- 127277229: serine/threonine-protein phosphatase 2A 56 kDa regulatory subunit gamma isoform-like isoform X1 [K11584]
- wdb (127289185): serine/threonine-protein phosphatase 2A 56 kDa regulatory subunit epsilon isoform [K11584]
- Hel25E (127287194): ATP-dependent RNA helicase UAP56/SUB2 [K12812; EC 5.6.2.7]
- tsu (127284778): RNA-binding protein 8A [K12876]
- mago (127286815): protein mago nashi [K12877]
- Ref1 (127290008): THO complex subunit 4 [K12881]
- Cbp80 (127281686): nuclear cap-binding protein subunit 1 [K12882]
- Cbp20 (127277084): nuclear cap-binding protein subunit 2 [K12883]
- 127285011: ATP-dependent RNA helicase [K13025; EC 5.6.2.7]
- Pnn (127277105): pinin [K13114]
- pAbp (127282566): polyadenylate-binding protein [K13126]
- 127278011: mRNA-capping enzyme [K13917; EC 2.7.7.50, 3.6.1.74]
- 127282894: nuclear RNA export factor 1-like [K14284]
- Nxt1 (127282936): NTF2-related export protein 1/2 [K14285]
- Pym (127290555): partner of Y14 and mago [K14294]
- Bin1 (127285985): histone deacetylase complex subunit SAP18 [K14324]
- RnpS1 (127283292): RNA-binding protein with serine-rich domain 1 [K14325]
- Upf1 (127289276): regulator of nonsense transcripts 1 [K14326; EC 5.6.2.5, 5.6.2.3]
- Upf2 (127290709): regulator of nonsense transcripts 2 [K14327]
- hrg (127287413): poly(A) polymerase [K14376; EC 2.7.7.19]
- Pabp2 (127279633): polyadenylate-binding protein 2 [K14396]
- Cpsf5 (127291068): cleavage and polyadenylation specificity factor subunit 5 [K14397]
- 127277234: cleavage and polyadenylation specificity factor subunit 6/7 [K14398]
- CPSF1 (127289818): cleavage and polyadenylation specificity factor subunit 1 [K14401]
- CPSF2 (127287485): cleavage and polyadenylation specificity factor subunit 2 [K14402]
- Cpsf73 (127289464): cleavage and polyadenylation specificity factor 73 [K14403; EC 3.1.27.-]
- Clp (127287270): cleavage and polyadenylation specificity factor subunit 4 [K14404]
- CstF50 (127288897): cleavage stimulation factor subunit 1 [K14406]
- CstF64 (127288089): cleavage stimulation factor subunit 2 [K14407]
- su(f) (127282450): cleavage stimulation factor subunit 3 [K14408]
- HBS1 (127288576): elongation factor 1 alpha-like protein [K14416]
- Wdr82 (127278316): WD repeat-containing protein 82 [K14962]
- Wdr33 (127284318): polyadenylation factor subunit 2 [K15542]
- Ssu72 (127284321): RNA polymerase II subunit A C-terminal domain phosphatase SSU72 [K15544; EC 3.1.3.16]
- Dbp80 (127291338): ATP-dependent RNA helicase DDX19/DBP5 [K18655; EC 5.6.2.7]
- TBPH (127283469): TAR DNA-binding protein 43 [K23600]
